Predicted complex KIF1A-KIF1C-TDRD3-TOP3B
Organism: Homo sapiens
Complex Portal accession: CPX-14005

Components:
KIF1C (Kinesin-like protein KIF1C, UniProt O43896)
TOP3B (DNA topoisomerase 3-beta-1, UniProt O95985)
KIF1A (Kinesin-like protein KIF1A, UniProt Q12756)
TDRD3 (Tudor domain-containing protein 3, UniProt Q9H7E2)

hu.MAP: huMAP3_13489.1
Evidence: machine learning method evidence used in automatic assertion (ECO:0008004)